# Glycerophospholipid metabolism - Nitrosotalea devaniterrae
KEGG pathway ndv00564
Organism: Nitrosotalea devaniterrae (Prokaryotes > Archaea > Nitrososphaerota > Nitrosotalea)
Genes are placed on KEGG's reference pathway by orthology. The organism may not use every step.
Class: Metabolism > Lipid metabolism

Reactions
* Glycerone phosphate => sn-Glycerol 1-phosphate. sn-Glycerol 1-phosphate + NAD+ <=> Glycerone phosphate + NADH + H+ (R05679, EC 1.1.1.261). Catalysed by glycerol-1-phosphate dehydrogenase [NAD(P)+]: egsA (NDEV_2036).
* sn-Glycerol 1-phosphate => 3-(O-Geranylgeranyl)-sn-glycerol 1-phosphate. Geranylgeranyl diphosphate + sn-Glycerol 1-phosphate <=> Diphosphate + 3-(O-Geranylgeranyl)-sn-glycerol 1-phosphate (R04158, EC 2.5.1.41). Catalysed by phosphoglycerol geranylgeranyltransferase: NDEV_0006.
* 3-(O-Geranylgeranyl)-sn-glycerol 1-phosphate => 2,3-Bis-(O-geranylgeranyl)-sn-glycerol 1-phosphate. Geranylgeranyl diphosphate + 3-(O-Geranylgeranyl)-sn-glycerol 1-phosphate <=> Diphosphate + 2,3-Bis-(O-geranylgeranyl)-sn-glycerol 1-phosphate (R04520, EC 2.5.1.42). Catalysed by geranylgeranylglycerol-phosphate geranylgeranyltransferase: NDEV_0648.
* 2,3-Bis-(O-geranylgeranyl)-sn-glycerol 1-phosphate => 2,3-Bis-(O-phytanyl)-sn-glycerol 1-phosphate. 2,3-Bis-(O-phytanyl)-sn-glycerol 1-phosphate + 8 NAD+ <=> 2,3-Bis-(O-geranylgeranyl)-sn-glycerol 1-phosphate + 8 NADH + 8 H+ (R10325, EC 1.3.1.101). Catalysed by digeranylgeranylglycerophospholipid reductase: NDEV_0107, NDEV_1206.
* 2,3-Bis-(O-geranylgeranyl)-sn-glycerol 1-phosphate => 2,3-Bis-(O-phytanyl)-sn-glycerol 1-phosphate. 2,3-Bis-(O-phytanyl)-sn-glycerol 1-phosphate + 8 NADP+ <=> 2,3-Bis-(O-geranylgeranyl)-sn-glycerol 1-phosphate + 8 NADPH + 8 H+ (R10326, EC 1.3.1.101). Catalysed by digeranylgeranylglycerophospholipid reductase: NDEV_0107, NDEV_1206.
* 2,3-Bis-(O-geranylgeranyl)-sn-glycerol 1-phosphate => 2,3-Bis-(O-phytanyl)-sn-glycerol 1-phosphate. 2,3-Bis-(O-phytanyl)-sn-glycerol 1-phosphate + Acceptor <=> 2,3-Bis-(O-geranylgeranyl)-sn-glycerol 1-phosphate + Reduced acceptor (R10331, EC 1.3.7.11). Catalysed by digeranylgeranylglycerophospholipid reductase: NDEV_0107, NDEV_1206.
* Glycerone phosphate => sn-Glycerol 1-phosphate. sn-Glycerol 1-phosphate + NADP+ <=> Glycerone phosphate + NADPH + H+ (R05680, EC 1.1.1.261). Catalysed by glycerol-1-phosphate dehydrogenase [NAD(P)+]: egsA.
